# Coenzyme metabolism > tetrahydrofolate metabolism > tetrahydrofolate (THF) interconversions

Organism: Digitaria exilis
Source: MapMan bin assignment (PLAZA 5.0)

Coenzyme metabolism > tetrahydrofolate metabolism > tetrahydrofolate (THF) interconversions > 10-formyl-THF synthetase (2):
- Dexi2A01G0019130
- Dexi2B01G0017920

Coenzyme metabolism > tetrahydrofolate metabolism > tetrahydrofolate (THF) interconversions > bifunctional 5,10-methylene-THF dehydrogenase and 5,10-methenyl-THF cyclohydrolase (6):
Dexi1A01G0001680, Dexi1B01G0001600, Dexi2A01G0015240, Dexi2B01G0014240, Dexi3A01G0011570, Dexi3B01G0011660

Coenzyme metabolism > tetrahydrofolate metabolism > tetrahydrofolate (THF) interconversions > 5,10-methenyl-THF synthetase (3):
Dexi3A01G0004040, Dexi3B01G0004050, Dexi3B01G0004060

Coenzyme metabolism > tetrahydrofolate metabolism > tetrahydrofolate (THF) interconversions > 5,10-methylene-THF reductase (2):
- Dexi9B01G0003560
- Dexi9A01G0003810

Coenzyme metabolism > tetrahydrofolate metabolism > tetrahydrofolate (THF) interconversions > 5-formyl-THF cycloligase (2):
Dexi2A01G0031250 Dexi2B01G0030150

Identifier: 7.5.7
Parent bin: Coenzyme metabolism > tetrahydrofolate metabolism
Child terms with annotated genes: Coenzyme metabolism > tetrahydrofolate metabolism > tetrahydrofolate (THF) interconversions > 10-formyl-THF synthetase (2); Coenzyme metabolism > tetrahydrofolate metabolism > tetrahydrofolate (THF) interconversions > bifunctional 5,10-methylene-THF dehydrogenase and 5,10-methenyl-THF cyclohydrolase (6); Coenzyme metabolism > tetrahydrofolate metabolism > tetrahydrofolate (THF) interconversions > 5,10-methenyl-THF synthetase (3); Coenzyme metabolism > tetrahydrofolate metabolism > tetrahydrofolate (THF) interconversions > 5,10-methylene-THF reductase (2); Coenzyme metabolism > tetrahydrofolate metabolism > tetrahydrofolate (THF) interconversions > 5-formyl-THF cycloligase (2)
